Organism: Allium sativum
Source: MapMan bin assignment (PLAZA 5.0)

Genes assigned to this bin (1):
- Asa6G01345

MapMan bin: Photosynthesis > photophosphorylation > photosystem I > LHC-I complex > component LHCa6
Identifier: 1.1.4.1.6
Parent bin: Photosynthesis > photophosphorylation > photosystem I > LHC-I complex
